MapMan bin: Cell cycle organisation > mitosis and meiosis > metaphase to anaphase transition > Anaphase-Promoting Complex/Cyclosome (APC/C)-dependent ubiquitination > APC/C E3 ubiquitin protein ligase complex > catalytic core subcomplex > component APC10
Species: Magnolia biondii
Database: MapMan bin assignment (PLAZA 5.0)
Identifier: 13.3.3.1.1.3.2
Parent bin: Cell cycle organisation > mitosis and meiosis > metaphase to anaphase transition > Anaphase-Promoting Complex/Cyclosome (APC/C)-dependent ubiquitination > APC/C E3 ubiquitin protein ligase complex > catalytic core subcomplex

Genes assigned to this bin (7):
- MBI02_g12270_MAGBIO
- MBI02_g17151_MAGBIO
- MBI02_g23461_MAGBIO
- MBI02_g42708_MAGBIO
- MBI08_g40822_MAGBIO
- MBI18_g01974_MAGBIO
- MBI18_g16980_MAGBIO
